1-deoxy-D-xylulose 5-phosphate biosynthesis in Helicobacter brantae

Class: Metabolic intermediate biosynthesis. Proteins placed by automatic annotation (unreviewed entries).

Sub-pathway: 1-deoxy-D-xylulose 5-phosphate from D-glyceraldehyde 3-phosphate and pyruvate
Step 1 of 1: 1-deoxy-D-xylulose-5-phosphate synthase (EC 2.2.1.7). Genes: dxs (CQA58_01090, A0A3D8J601)
  D-glyceraldehyde 3-phosphate + pyruvate + H(+) = 1-deoxy-D-xylulose 5-phosphate + CO2 [RHEA:12605]
